Processive synthesis on the lagging strand

Organism: Sus scrofa
Source: Reactome R-SSC-69183

Inferred computationally, by protein orthology, from the curated human pathway; names of forms and residue numbers follow that pathway's proteins.

References, PMID: 1671046

Parent pathway: Lagging Strand Synthesis
Contains the pathways:
- Removal of the Flap Intermediate

Steps, following the curated links (steps without a link are placed after those that make their inputs):

Reaction 1: Formation of Okazaki fragments
Inputs: Processive complex
Outputs: Processive complex:Okazaki fragment complex
Compartment: nucleoplasm
Catalysed by: DNA Polymerase delta tetramer, DNA-directed DNA polymerase activity (EC 2.7.7.7)
Where:
  Processive complex = complex of DNA Polymerase delta tetramer, RNA primer-DNA primer:origin duplex:PCNA
  DNA Polymerase delta tetramer = complex of POLD2, POLD3, POLD4, POLD1
  RNA primer-DNA primer:origin duplex:PCNA = complex of RNA primer-DNA primer:origin duplex, PCNA homotrimer
  RNA primer-DNA primer:origin duplex = complex of RNA primer:origin duplex:DNA polymerase alpha:primase complex, DNA primer
  RNA primer:origin duplex:DNA polymerase alpha:primase complex = complex of origin of replication, DNA polymerase alpha:primase, RNA primer
  DNA polymerase alpha:primase = complex of POLA1, POLA2, PRIM1:PRIM2
  PRIM1:PRIM2 = complex of PRIM2, PRIM1
  PCNA homotrimer = complex of 3 PCNA
  Processive complex:Okazaki fragment complex = complex of Okazaki fragment, Processive complex
References, PMID: 1974050, 8104944, 9081985, 1671046, 8144677, 1328683
Follows, from another pathway: Formation of Processive Complex (in Polymerase switching)
Leads to: step 2

Reaction 2: Formation of the Flap Intermediate
Inputs: Processive complex:Okazaki fragment complex
Outputs: Processive complex:Okazaki fragment:Flap
Compartment: nucleoplasm
Where:
  Processive complex:Okazaki fragment:Flap = complex of Processive complex:Okazaki fragment complex, Flap
References, PMID: 11473323, 7711022, 11724925
Leads to: Removal of the Flap Intermediate
Leads on, in another pathway, to: RPA binds to the Flap (in Removal of the Flap Intermediate)

Reaction 3: Joining of adjacent Okazaki fragments
Inputs: Okazaki fragment
Outputs: ligated okazaki fragment
Compartment: nucleoplasm
Catalysed by: LIG1, DNA ligase activity (EC 6.5.1)
References, PMID: 9759502, 8392066, 9081985, 10959839
Follows, from another pathway: Removal of remaining Flap (in Removal of the Flap Intermediate)

Genes (sub-pathways included) (15): DNA2, FEN1, LIG1, PCNA, POLA1, POLA2, POLD1, POLD2, POLD3, POLD4, PRIM1, PRIM2, RPA1, RPA2, RPA3